EMBL GEMs Empedobacter brevis NBRC 14943 ATCC 43319: Lysine biosynthesis
Organism: Empedobacter brevis NBRC 14943 ATCC 43319
4 reactions and 3 genes.
The model file names no subsystems; reactions are grouped by the subsystem or pathway that their identifiers have in BiGG, VMH, KEGG or MetaCyc, so a group may be only a fragment of its pathway.

1. Dihydrodipicolinate reductase (NADH) reversible (DHDPRx_r), EC 1.3.1.26
   2,3-Dihydrodipicolinate + H+ + NADH <=> NAD+ + 2,3,4,5-Tetrahydrodipicolinate  (cytosol)
   Genes: dapB [WP_019973701_1]

2. L-2,3,4,5-tetrahydrodipicolinate N2-acetyltransferase (THPAT), EC 2.3.1.89
   Acetyl-CoA + H2O + 2,3,4,5-Tetrahydrodipicolinate => CoA + N-Acetyl-L-2-amino-6-oxopimelate  (cytosol)
   Genes: H277_RS0110545 [WP_019975563_1]

3. E N-acetyl-L,L-diaminopimelate aminotransferase (ADAPAT), EC 2.6.1.-
   L-Glutamate + N-Acetyl-L-2-amino-6-oxopimelate <=> 2-Oxoglutarate + N6-Acetyl-LL-2,6-diaminoheptanedioate  (cytosol)
   Genes: H277_RS0101375 [WP_019973771_1]

4. N-acetyl-L,L-diaminopimelate deacetylase (DAPDA), EC 3.5.1.47
   H2O + N6-Acetyl-LL-2,6-diaminoheptanedioate <=> LL-2,6-Diaminoheptanedioate + Acetate  (cytosol)